Organism: Segatella copri DSM 18205. Proteins placed by automatic annotation (unreviewed entries).

Sub-pathway: formate from pyruvate
Step 1 of 1: formate C-acetyltransferase (EC 2.3.1.54). Genes: pflB (PREVCOP_04273, D1PAP8)
  formate + acetyl-CoA = pyruvate + CoA [RHEA:11844]

Pathway: pyruvate fermentation (fermentation) in Segatella copri DSM 18205.
